# Homologous recombination - Wenzhouxiangella marina
KEGG pathway wma03440
Organism: Wenzhouxiangella marina (Prokaryotes > Bacteria > other Gammaproteobacteria > Wenzhouxiangella)
The steps and any description are KEGG's general ones. This genome's genes are matched to them by orthology.
Only part of this genome's gene assignments is listed here.
Class: Genetic Information Processing > Replication and repair

[Genes]
* WM2015_1094: hypothetical protein [K00962; EC 2.7.7.8]
* WM2015_512: Crossover junction endodeoxyribonuclease RuvC [K01159; EC 3.1.21.10]
* WM2015_1471: DNA helicase [K02314; EC 5.6.2.3]
* WM2015_285: DNA primase [K02316; EC 2.7.7.101]
* WM2015_2582: DNA polymerase I [K02335; EC 2.7.7.7]
* WM2015_1620: DNA polymerase III subunit alpha [K02337; EC 2.7.7.7]
* WM2015_2: DNA polymerase III subunit beta [K02338; EC 2.7.7.7]
* WM2015_466: hypothetical protein [K02339; EC 2.7.7.7]
* WM2015_584: DNA polymerase III subunit delta [K02340; EC 2.7.7.7]
* WM2015_1578: DNA polymerase III subunit delta'''' [K02341; EC 2.7.7.7]
* WM2015_1873: DNA polymerase III subunit epsilon [K02342; EC 2.7.7.7]
* WM2015_2520: exonuclease [K02342; EC 2.7.7.7]
* WM2015_2864: DNA-directed DNA polymerase [K02342; EC 2.7.7.7]
* WM2015_2162: DNA polymerase III subunit gamma\/tau [K02343; EC 2.7.7.7]
* WM2015_514: Holliday junction ATP-dependent DNA helicase RuvB [K03551; EC 5.6.2.4]
* WM2015_3: DNA replication and repair protein RecF [K03629]
* WM2015_299: ATP-dependent DNA helicase RecQ [K03654; EC 5.6.2.4]
* WM2015_259: ATP-dependent DNA helicase RecG [K03655; EC 5.6.2.4]
* WM2015_2859: Putative transcriptional regulator [K03655; EC 5.6.2.4]
* WM2015_159: DNA-dependent ATPase I and helicase II [K03657; EC 5.6.2.4]
* WM2015_237: Primosomal protein N [K04066; EC 5.6.2.4]
* WM2015_1123: ATP-dependent nuclease subunit A [K16898; EC 5.6.2.4, 3.1.-.-]
